Glycogen biosynthesis in Rahnella woolbedingensis

Class: Glycan biosynthesis. Proteins placed by automatic annotation (unreviewed entries).

Member: glucose-1-phosphate adenylyltransferase (EC 2.7.7.27). Genes: glgC (D6C13_11560, A0A419N9P7)
  alpha-D-glucose 1-phosphate + ATP + H(+) = ADP-alpha-D-glucose + diphosphate [RHEA:12120]
Member: starch synthase (EC 2.4.1.21). Genes: glgA (D6C13_11565, A0A419N9D5)
  [(1->4)-alpha-D-glucosyl](n) + ADP-alpha-D-glucose = [(1->4)-alpha-D-glucosyl](n+1) + ADP + H(+) [RHEA:18189]
Other members. Genes: glgB (D6C13_11550, A0A419N9B7)
